Pathway: Caprolactam degradation - Alloacidobacterium dinghuense
KEGG pathway adin00930
Organism: Alloacidobacterium dinghuense (Prokaryotes > Bacteria > Acidobacteriota > Alloacidobacterium)
Projected from a reference pathway through KEGG orthologs, so not all of it need apply to this organism.
Class: Metabolism > Xenobiotics biodegradation and metabolism

[Reactions]
- epsilon-Caprolactone => 6-Hydroxyhexanoic acid. epsilon-Caprolactone + H2O <=> 6-Hydroxyhexanoic acid (R03751, EC 3.1.1.17). Catalysed by gluconolactonase: H7849_14590, H7849_15365, H7849_15685.
- 6-Hydroxyhexanoic acid => Adipate semialdehyde. 6-Hydroxyhexanoic acid + NADP+ <=> Adipate semialdehyde + NADPH + H+ (R05231, EC 1.1.1.2). Catalysed by alcohol dehydrogenase (NADP+): H7849_22980.
